# Cytoskeleton in muscle cells - Andrographis paniculata
KEGG pathway apan04820
Organism: Andrographis paniculata (Eukaryotes > Plants > Eudicots > Acanthus family)
The steps and any description are KEGG's general ones. This genome's genes are matched to them by orthology.
Class: Cellular Processes > Cell motility

Genes:
- 127247289: F-actin-capping protein subunit alpha [K10364]
- 127257165: probable F-actin-capping protein subunit beta [K10365]
- 127239283: cytosolic enolase 3 [K01689; EC 4.2.1.11]
- 127239516: enolase 1, chloroplastic [K01689; EC 4.2.1.11]
- 127250866: enolase-like [K01689; EC 4.2.1.11]
- 127252139: enolase [K01689; EC 4.2.1.11]
- 127257658: enolase-like [K01689; EC 4.2.1.11]
- 127257765: enolase 2-like isoform X1 [K01689; EC 4.2.1.11]
- 127263726: enolase-like [K01689; EC 4.2.1.11]
- 127239758: AMP deaminase [K01490; EC 3.5.4.6]
- 127261775: probable AMP deaminase isoform X1 [K01490; EC 3.5.4.6]
- 127245520: SUN domain-containing protein 1-like [K19347]
